CTP biosynthesis via de novo pathway in Flagellimonas pacifica

Class: Pyrimidine metabolism. Proteins placed by automatic annotation (unreviewed entries).

Sub-pathway: UDP from UMP (UMPK route)
Step 1 of 1: UMP kinase (EC 2.7.4.22). Genes: pyrH (SAMN06265377_2929, A0A285MVF8)
  UMP + ATP = UDP + ADP [RHEA:24400]

Sub-pathway: CTP from UDP
Step 2 of 2: CTP synthase (glutamine hydrolyzing) (EC 6.3.4.2). Genes: pyrG (SAMN06265377_1200, A0A285MQE4)
  UTP + L-glutamine + ATP + H2O = CTP + L-glutamate + ADP + phosphate + 2 H(+) [RHEA:26426]
  UTP + NH4(+) + ATP = CTP + ADP + phosphate + 2 H(+) [RHEA:16597]
  L-glutamine + H2O = L-glutamate + NH4(+) [RHEA:15889]
